7,8-dihydroneopterin triphosphate biosynthesis in Xanthomarina gelatinilytica

Class: Cofactor biosynthesis. Proteins placed by automatic annotation (unreviewed entries).

Sub-pathway: 7,8-dihydroneopterin triphosphate from GTP
Step 1 of 1: GTP cyclohydrolase I (EC 3.5.4.16). Genes: folE (D778_01235, M7MG34), folE (D778_01283, M7N6A1), folE (D778_02582, M7NAH0)
  GTP + H2O = 7,8-dihydroneopterin 3'-triphosphate + formate + H(+) [RHEA:17473]
